Peptidoglycan biosynthesis in Novimethylophilus kurashikiensis

Class: Cell wall biogenesis. Proteins placed by automatic annotation (unreviewed entries).

Member: D-alanine--D-alanine ligase (EC 6.3.2.4). Genes: ddl (NMK_2974, A0A2R5FBZ6)
  2 D-alanine + ATP = D-alanyl-D-alanine + ADP + phosphate + H(+) [RHEA:11224]
Member: UDP-N-acetylmuramate dehydrogenase (EC 1.3.1.98). Genes: murB (NMK_2973, A0A2R5FCS9)
  UDP-N-acetyl-alpha-D-muramate + NADP(+) = UDP-N-acetyl-3-O-(1-carboxyvinyl)-alpha-D-glucosamine + NADPH + H(+) [RHEA:12248]
Member: glutamate racemase (EC 5.1.1.3). Genes: murI (NMK_3128, A0A2R5FCE3)
  L-glutamate = D-glutamate [RHEA:12813]
Member: UDP-N-acetylmuramoyl-L-alanine--D-glutamate ligase (EC 6.3.2.9). Genes: murD (NMK_2968, A0A2R5FFE5)
  UDP-N-acetyl-alpha-D-muramoyl-L-alanine + D-glutamate + ATP = UDP-N-acetyl-alpha-D-muramoyl-L-alanyl-D-glutamate + ADP + phosphate + H(+) [RHEA:16429]
Member: UDP-N-acetylglucosamine 1-carboxyvinyltransferase (EC 2.5.1.7). Genes: murA (NMK_2948, A0A2R5FBD7)
  phosphoenolpyruvate + UDP-N-acetyl-alpha-D-glucosamine = UDP-N-acetyl-3-O-(1-carboxyvinyl)-alpha-D-glucosamine + phosphate [RHEA:18681]
Member: UDP-N-acetylmuramate--L-alanine ligase (EC 6.3.2.8). Genes: murC (NMK_2972, A0A2R5FAY4)
  UDP-N-acetyl-alpha-D-muramate + L-alanine + ATP = UDP-N-acetyl-alpha-D-muramoyl-L-alanine + ADP + phosphate + H(+) [RHEA:23372]
Member: UDP-N-acetylmuramoyl-L-alanyl-D-glutamate--2,6-diaminopimelate ligase (EC 6.3.2.13). Genes: murE (NMK_2965, A0A2R5FAU7)
  UDP-N-acetyl-alpha-D-muramoyl-L-alanyl-D-glutamate + meso-2,6-diaminopimelate + ATP = UDP-N-acetyl-alpha-D-muramoyl-L-alanyl-gamma-D-glutamyl-meso-2,6-diaminopimelate + ADP + phosphate + H(+) [RHEA:23676]
Member: peptidoglycan glycosyltransferase (EC 2.4.99.28). Genes: rodA (NMK_1283, A0A2R5F5Z1), mtgA (NMK_1082, A0A2R5FA12), pbpC (NMK_1152, A0A2R5FA81), mrcA (NMK_1473, A0A2R5FB56), ftsW (NMK_2969, A0A2R5FGT4)
  [GlcNAc-(1->4)-Mur2Ac(oyl-L-Ala-gamma-D-Glu-L-Lys-D-Ala-D-Ala)](n)-di-trans,octa-cis-undecaprenyl diphosphate + beta-D-GlcNAc-(1->4)-Mur2Ac(oyl-L-Ala-gamma-D-Glu-L-Lys-D-Ala-D-Ala)-di-trans,octa-cis-undecaprenyl diphosphate = [GlcNAc-(1->4)-Mur2Ac(oyl-L-Ala-gamma-D-Glu-L-Lys-D-Ala-D-Ala)](n+1)-di-trans,octa-cis-undecaprenyl diphosphate + di-trans,octa-cis-undecaprenyl diphosphate + H(+) [RHEA:23708]
Member: UDP-N-acetylmuramoyl-tripeptide--D-alanyl-D-alanine ligase (EC 6.3.2.10). Genes: murF (NMK_2966, A0A2R5FGL6)
  D-alanyl-D-alanine + UDP-N-acetyl-alpha-D-muramoyl-L-alanyl-gamma-D-glutamyl-meso-2,6-diaminopimelate + ATP = UDP-N-acetyl-alpha-D-muramoyl-L-alanyl-gamma-D-glutamyl-meso-2,6-diaminopimeloyl-D-alanyl-D-alanine + ADP + phosphate + H(+) [RHEA:28374]
Member: phospho-N-acetylmuramoyl-pentapeptide-transferase (EC 2.7.8.13). Genes: mraY (NMK_2967, A0A2R5FAU9)
  UDP-N-acetyl-alpha-D-muramoyl-L-alanyl-gamma-D-glutamyl-meso-2,6-diaminopimeloyl-D-alanyl-D-alanine + di-trans,octa-cis-undecaprenyl phosphate = di-trans,octa-cis-undecaprenyl diphospho-N-acetyl-alpha-D-muramoyl-L-alanyl-D-glutamyl-meso-2,6-diaminopimeloyl-D-alanyl-D-alanine + UMP [RHEA:28386]
Member: undecaprenyldiphospho-muramoylpentapeptide beta-N-acetylglucosaminyltransferase (EC 2.4.1.227). Genes: murG (NMK_2971, A0A2R5FAW1)
  di-trans,octa-cis-undecaprenyl diphospho-N-acetyl-alpha-D-muramoyl-L-alanyl-D-glutamyl-meso-2,6-diaminopimeloyl-D-alanyl-D-alanine + UDP-N-acetyl-alpha-D-glucosamine = di-trans,octa-cis-undecaprenyl diphospho-[N-acetyl-alpha-D-glucosaminyl-(1->4)]-N-acetyl-alpha-D-muramoyl-L-alanyl-D-glutamyl-meso-2,6-diaminopimeloyl-D-alanyl-D-alanine + UDP + H(+) [RHEA:31227]
Other members. Genes: NMK_0086 (A0A2R5F272), murJ (NMK_1718, A0A2R5F9E0), mrdA (NMK_1282, A0A2R5FAM0), dacC (NMK_1285, A0A2R5FAS1), ftsI (NMK_2964, A0A2R5FBY9), NMK_1768 (A0A2R5FC38)
